Nitrogen metabolism - Nomascus leucogenys (northern white-cheeked gibbon)
KEGG pathway nle00910
Organism: Nomascus leucogenys (northern white-cheeked gibbon) (Eukaryotes > Animals > Mammals > Primates)
Genes are placed on KEGG's reference pathway by orthology. The organism may not use every step.
Class: Metabolism > Energy metabolism

[Reactions]
Ammonia => Carbamoyl phosphate. 2 ATP + Ammonia + CO2 + H2O <=> 2 ADP + Orthophosphate + Carbamoyl phosphate (R00149, EC 6.3.4.16). Catalysed by carbamoyl-phosphate synthase (ammonia): CPS1 (100596216).
Ammonia => L-Glutamine. ATP + L-Glutamate + Ammonia <=> ADP + Orthophosphate + L-Glutamine (R00253, EC 6.3.1.2). Catalysed by glutamine synthetase: GLUL (100602624).
L-Glutamate <=> Ammonia. L-Glutamate + NAD+ + H2O <=> 2-Oxoglutarate + Ammonia + NADH + H+ (R00243, EC 1.4.1.3). Catalysed by glutamate dehydrogenase (NAD(P)+): 100587725, GLUD2 (100595269), GLUD1 (100601073).
L-Glutamate <=> Ammonia. L-Glutamate + NADP+ + H2O <=> 2-Oxoglutarate + Ammonia + NADPH + H+ (R00248, EC 1.4.1.3). Catalysed by glutamate dehydrogenase (NAD(P)+): 100587725, GLUD2, GLUD1.
CO2 => HCO3-. HCO3- + H+ <=> CO2 + H2O (R10092, EC 4.2.1.1). Catalysed by carbonic anhydrase: CA8 (100579770), CA5A (100581396), CA12 (100595630), CA13 (100595638), CA3 (100595993), CA1 (100596540), CA9 (100599808), CA14 (100599881), CA7 (100603064), CA5B (100603509), CA6 (100605263); carbonic anhydrase 2: CA2 (100597559); carbonic anhydrase 4: CA4 (100588349).
